Organism: Helicobacter equorum. Proteins placed by automatic annotation (unreviewed entries).

Member: molybdopterin synthase (EC 2.8.1.12). Genes: CQA54_05185 (A0A3D8IR39)
  2 [molybdopterin-synthase sulfur-carrier protein]-C-terminal-Gly-aminoethanethioate + cyclic pyranopterin phosphate + H2O = molybdopterin + 2 [molybdopterin-synthase sulfur-carrier protein]-C-terminal Gly-Gly + 2 H(+) [RHEA:26333]
Member: molybdopterin adenylyltransferase (EC 2.7.7.75). Genes: CQA54_05195 (A0A3D8IQ09)
  molybdopterin + ATP + H(+) = adenylyl-molybdopterin + diphosphate [RHEA:31331]
Member: molybdopterin molybdotransferase (EC 2.10.1.1). Genes: CQA54_05175 (A0A3D8IQJ5), CQA54_03200 (A0A3D8ITN6)
  adenylyl-molybdopterin + molybdate = Mo-molybdopterin + AMP + H(+) [RHEA:35047]
Member: GTP 3',8-cyclase (EC 4.1.99.22). Genes: CQA54_00360 (A0A3D8ISP0)
  GTP + AH2 + S-adenosyl-L-methionine = (8S)-3',8-cyclo-7,8-dihydroguanosine 5'-triphosphate + 5'-deoxyadenosine + L-methionine + A + H(+) [RHEA:49576]
Member: cyclic pyranopterin monophosphate synthase (EC 4.6.1.17). Genes: moaC (CQA54_03070, A0A3D8IRJ8)
  (8S)-3',8-cyclo-7,8-dihydroguanosine 5'-triphosphate = cyclic pyranopterin phosphate + diphosphate [RHEA:49580]

Pathway: molybdopterin biosynthesis (cofactor biosynthesis) in Helicobacter equorum.
